Peinf101Scf00150g07015 targets
Petunia inflata, PlantRegMap

Method: promoter scan with the factor's binding motif, no further support

Genes with the motif in their promoter (125):
Peinf101Ctg12754787g00001, Peinf101Ctg13743473g00001, Peinf101Scf00001g19022, Peinf101Scf00019g16017, Peinf101Scf00019g24014, Peinf101Scf00022g05035, Peinf101Scf00035g41012, Peinf101Scf00070g02022, Peinf101Scf00071g15015, Peinf101Scf00073g05005, Peinf101Scf00095g10006, Peinf101Scf00097g00002, Peinf101Scf00111g00040, Peinf101Scf00113g05009, Peinf101Scf00132g08008, Peinf101Scf00146g01007, Peinf101Scf00148g05021, Peinf101Scf00155g02016, Peinf101Scf00156g01014, Peinf101Scf00172g07012, Peinf101Scf00219g02010, Peinf101Scf00231g19038, Peinf101Scf00236g02012, Peinf101Scf00236g06017, Peinf101Scf00276g04033,
Peinf101Scf00284g04027, Peinf101Scf00301g01019, Peinf101Scf00336g02014, Peinf101Scf00336g02020, Peinf101Scf00336g19017, Peinf101Scf00336g23037, Peinf101Scf00378g00001, Peinf101Scf00380g00031, Peinf101Scf00387t01001, Peinf101Scf00393g05006, Peinf101Scf00408g01023, Peinf101Scf00409g00012, Peinf101Scf00415g08018, Peinf101Scf00415t17001, Peinf101Scf00442g06067, Peinf101Scf00458g03041, Peinf101Scf00461g07020, Peinf101Scf00471g09014, Peinf101Scf00475g09012, Peinf101Scf00490g01010, Peinf101Scf00500g03034, Peinf101Scf00528g02006, Peinf101Scf00543t01001, Peinf101Scf00567g00016, Peinf101Scf00577t06001,
Peinf101Scf00587t06001, Peinf101Scf00623g05013, Peinf101Scf00625g00012, Peinf101Scf00635g03006, Peinf101Scf00637g01009, Peinf101Scf00657g03026, Peinf101Scf00665g24002, Peinf101Scf00665g24018, Peinf101Scf00694g10020, Peinf101Scf00714g01002, Peinf101Scf00717g04032, Peinf101Scf00736g07023, Peinf101Scf00752g02002, Peinf101Scf00768g01003, Peinf101Scf00777g03037, Peinf101Scf00791g03023, Peinf101Scf00889g02026, Peinf101Scf00909g01011, Peinf101Scf00936g05005, Peinf101Scf00955g00016, Peinf101Scf00968g01016, Peinf101Scf00992g04034, Peinf101Scf00997g14007, Peinf101Scf01026t05001, Peinf101Scf01034t00001,
Peinf101Scf01043g06027, Peinf101Scf01077g07007, Peinf101Scf01078g01013, Peinf101Scf01154g03030, Peinf101Scf01174g07003, Peinf101Scf01192g06037, Peinf101Scf01199g12010, Peinf101Scf01202g00006, Peinf101Scf01203g12023, Peinf101Scf01205g03036, Peinf101Scf01218g01013, Peinf101Scf01271g10033, Peinf101Scf01294g07063, Peinf101Scf01414g01005, Peinf101Scf01428g03008, Peinf101Scf01444g00015, Peinf101Scf01452g17015, Peinf101Scf01452g18022, Peinf101Scf01632g05035, Peinf101Scf01836g08003, Peinf101Scf01889g12016, Peinf101Scf01976g01001, Peinf101Scf01997g00003, Peinf101Scf02037g00005, Peinf101Scf02160g01015,
Peinf101Scf02242g00002, Peinf101Scf02318g00041, Peinf101Scf02318g01029, Peinf101Scf02318g08038, Peinf101Scf02446g02033, Peinf101Scf02502g04006, Peinf101Scf02575g00010, Peinf101Scf02683g01017, Peinf101Scf02899g00018, Peinf101Scf02920g02066, Peinf101Scf03230g00010, Peinf101Scf03245g00014, Peinf101Scf03443g01026, Peinf101Scf03528g00002, Peinf101Scf03555g01023, Peinf101Scf03573t00002, Peinf101Scf03679g05049, Peinf101Scf04017g01076, Peinf101Scf04825g00004, Peinf101Scf05095g02063, Peinf101Scf06506g00035, Peinf101Scf07115g00018, Peinf101Scf11940g00002, Peinf101Scf16664g00002, Peinf101Scf16998g00001
